Pathway: Glycerophospholipid metabolism - Jeotgalibaca dankookensis
KEGG pathway jda00564
Organism: Jeotgalibaca dankookensis (Prokaryotes > Bacteria > Bacilli > Jeotgalibaca)
Projected from a reference pathway through KEGG orthologs, so not all of it need apply to this organism.
Class: Metabolism > Lipid metabolism

## Reactions
- Phosphatidate => CDP-diacylglycerol. CTP + Phosphatidate <=> Diphosphate + CDP-diacylglycerol (R01799, EC 2.7.7.41). Catalysed by phosphatidate cytidylyltransferase: cdsA (BW727_100793).
- 1,2-Diacyl-sn-glycerol => Phosphatidate. ATP + 1,2-Diacyl-sn-glycerol <=> ADP + Phosphatidate (R02240, EC 2.7.1.107). Catalysed by diacylglycerol kinase (ATP): dagK_1 (BW727_100065), dagK_2 (BW727_100085).
- sn-Glycero-3-phosphocholine => sn-Glycerol 3-phosphate + Choline. sn-Glycero-3-phosphocholine + H2O <=> Choline + sn-Glycerol 3-phosphate (R01030, EC 3.1.4.46). Catalysed by glycerophosphoryl diester phosphodiesterase: ugpQ (BW727_100903).
- sn-Glycerol 3-phosphate <=> Glycerone phosphate. sn-Glycerol 3-phosphate + NAD+ <=> Glycerone phosphate + NADH + H+ (R00842, EC 1.1.1.94). Catalysed by glycerol-3-phosphate dehydrogenase (NAD(P)+): gpsA (BW727_100026).
- 1-Acyl-sn-glycerol 3-phosphate => Phosphatidate. Phosphatidate + CoA <=> 1-Acyl-sn-glycerol 3-phosphate + Acyl-CoA (R02241, EC 2.3.1.51). Catalysed by 1-acyl-sn-glycerol-3-phosphate acyltransferase: plsC (BW727_100787).
- sn-Glycerol 3-phosphate <=> Glycerone phosphate. sn-Glycerol 3-phosphate + NADP+ <=> Glycerone phosphate + NADPH + H+ (R00844, EC 1.1.1.94). Catalysed by glycerol-3-phosphate dehydrogenase (NAD(P)+): gpsA.
- sn-Glycerol 3-phosphate <=> Glycerone phosphate. sn-Glycerol 3-phosphate + Oxygen <=> Glycerone phosphate + Hydrogen peroxide (R00846, EC 1.1.3.21). Catalysed by alpha-glycerophosphate oxidase: glpO (BW727_101386).
- sn-Glycerol 3-phosphate => 1-Acyl-sn-glycerol 3-phosphate. Acyl phosphate + sn-Glycerol 3-phosphate <=> 1-Acyl-sn-glycerol 3-phosphate + Orthophosphate (R12241, EC 2.3.1.275). Catalysed by acyl phosphate:glycerol-3-phosphate acyltransferase: plsY (BW727_100711).
- Ethanolamine <=> Acetaldehyde. Ethanolamine <=> Acetaldehyde + Ammonia (R00749, EC 4.3.1.7). Catalysed by ethanolamine ammonia-lyase large subunit: eutB (BW727_100365); ethanolamine ammonia-lyase small subunit: eutC (BW727_100366); ethanolamine utilization protein EutA: BW727_100364.
- sn-Glycero-3-phosphoethanolamine => Ethanolamine + sn-Glycerol 3-phosphate. sn-Glycero-3-phosphoethanolamine + H2O <=> Ethanolamine + sn-Glycerol 3-phosphate (R01470, EC 3.1.4.46). Catalysed by glycerophosphoryl diester phosphodiesterase: ugpQ.
- CDP-diacylglycerol => Phosphatidylglycerophosphate. CDP-diacylglycerol + sn-Glycerol 3-phosphate <=> CMP + Phosphatidylglycerophosphate (R01801, EC 2.7.8.5). Catalysed by CDP-diacylglycerol---glycerol-3-phosphate 3-phosphatidyltransferase: pgsA (BW727_100622).
- Phosphatidylglycerophosphate => Phosphatidylglycerol. Phosphatidylglycerophosphate + H2O <=> Phosphatidylglycerol + Orthophosphate (R02029, EC 3.1.3.27). Catalysed by phosphatidylglycerophosphatase: yigB (BW727_100425).
- CDP-diacylglycerol + Phosphatidylglycerol => Cardiolipin. Phosphatidylglycerol + CDP-diacylglycerol <=> Cardiolipin + CMP (R02030, EC 2.7.8.41). Catalysed by cardiolipin synthase (CMP-forming): pgsA2 (BW727_101512).
- Phosphatidylglycerol => Cardiolipin. 2 Phosphatidylglycerol <=> Cardiolipin + Glycerol (R07390, EC 2.7.8.-). Catalysed by cardiolipin synthase A/B: clsA_1 (BW727_100532), clsA_2 (BW727_101238).
